One subsystem of AGORA2 Bacillus endophyticus 2102, a genome-scale metabolic model of Bacillus endophyticus 2102, version 2.01: 3 reactions and 4 genes.

1. Cystathionine Gamma-Lyase, EC 4.4.1.1
   H2O + selenomethionine <-> 2-Oxobutanoate + Methaneselenol + Ammonium  (cytosol)
   Genes: 1196029.3.1696.peg

2. Se-Adenosylselenohomocysteine Hydrolase, EC 3.3.1.1
   H2O + Se-Adenosylselenohomocysteine -> Adenosine + Selenohomocysteine  (cytosol)
   Genes: g.25385.CDS.1878 or g.25385.CDS.886

3. Selanocystathionine Beta-Synthase, EC 4.2.1.22
   Selenohomocysteine + L-serine -> H2O + Selenocystathionine  (cytosol)
   Genes: g.25385.CDS.1372

Genes: 1196029.3.1696.peg, g.25385.CDS.1878, g.25385.CDS.886, g.25385.CDS.1372

Subsystem: Selenoamino acid metabolism